CMP-3-deoxy-D-manno-octulosonate biosynthesis in Plesiomonas shigelloides 302-73

Class: Nucleotide-sugar biosynthesis. Proteins placed by automatic annotation (unreviewed entries).

Sub-pathway: CMP-3-deoxy-D-manno-octulosonate from 3-deoxy-D-manno-octulosonate and CTP
Step 1 of 1: 3-deoxy-manno-octulosonate cytidylyltransferase (EC 2.7.7.38). Genes: kdsB (PLESHI_00972, R8AUP8)
  3-deoxy-alpha-D-manno-oct-2-ulosonate + CTP = CMP-3-deoxy-beta-D-manno-octulosonate + diphosphate [RHEA:23448]
